Entner-Doudoroff pathway in Pseudohalioglobus sediminis

Class: Carbohydrate metabolism. Proteins placed by automatic annotation (unreviewed entries).

Member: phosphogluconate dehydratase (EC 4.2.1.12). Genes: edd (F0M18_14830, A0A5B0WTV1)
  6-phospho-D-gluconate = 2-dehydro-3-deoxy-6-phospho-D-gluconate + H2O [RHEA:17277]
